Sucrose metabolism in Bacillus tequilensis

Class: Glycan biosynthesis. Proteins placed by automatic annotation (unreviewed entries).

Other members. Genes: G4P54_19570 (A0A6H0WPE2)
